Organism: Marchantia polymorpha
Source: MapMan bin assignment (MapMan store resource 538)

Photoreceptor (1):
mapoly0023s0125

Transcriptional regulator (1):
mapoly0001s0021

MapMan bin: External stimuli response > light > UV-B light
Identifier: 26.1.3
Parent bin: External stimuli response > light
Child terms with annotated genes: External stimuli response > light > UV-B light > photoreceptor (UVR8) (1); External stimuli response > light > UV-B light > transcriptional regulator (HY5) (1)
